A KEGG organism pathway
Organism: Ostrinia nubilalis (European corn borer) (Eukaryotes > Animals > Insects > Lepidoptera)
Projected from a reference pathway through KEGG orthologs, so not all of it need apply to this organism.

Reaction sequence 1:
1) beta-D-Glucose 6-phosphate => D-Glucono-1,5-lactone 6-phosphate. beta-D-Glucose 6-phosphate + NADP+ <=> D-Glucono-1,5-lactone 6-phosphate + NADPH + H+ (R02736, EC 1.1.1.363, 1.1.1.49). Catalysed by glucose-6-phosphate 1-dehydrogenase: Zw (135087953). Alternatively: beta-D-Glucose 6-phosphate + NAD+ <=> D-Glucono-1,5-lactone 6-phosphate + NADH + H+ (R10907, EC 1.1.1.363). Catalysed by glucose-6-phosphate 1-dehydrogenase: Zw.
2) D-Glucono-1,5-lactone 6-phosphate => 6-Phospho-D-gluconate. D-Glucono-1,5-lactone 6-phosphate + H2O <=> 6-Phospho-D-gluconate (R02035, EC 3.1.1.31). Catalysed by 6-phosphogluconolactonase: 6pgl (135083409).
3) 6-Phospho-D-gluconate => D-Ribulose 5-phosphate. 6-Phospho-D-gluconate + NADP+ <=> D-Ribulose 5-phosphate + CO2 + NADPH + H+ (R01528, EC 1.1.1.44). Catalysed by 6-phosphogluconate dehydrogenase: Pgd (135086853). Alternatively: 6-Phospho-D-gluconate + NAD+ <=> D-Ribulose 5-phosphate + CO2 + NADH + H+ (R10221, EC 1.1.1.343). Catalysed by 6-phosphogluconate dehydrogenase: Pgd.
4) D-Ribulose 5-phosphate <=> D-Xylulose 5-phosphate (R01529, EC 5.1.3.1). Catalysed by ribulose-phosphate 3-epimerase: Rpe (135073803).
5) From the product of step 3: D-Ribulose 5-phosphate <=> D-Ribose 5-phosphate. D-Ribose 5-phosphate <=> D-Ribulose 5-phosphate (R01056, EC 5.3.1.6). Catalysed by ribose 5-phosphate isomerase A: Rpi (135073243).
6) D-Ribose 5-phosphate + D-Xylulose 5-phosphate <=> Sedoheptulose 7-phosphate + D-Glyceraldehyde 3-phosphate. Sedoheptulose 7-phosphate + D-Glyceraldehyde 3-phosphate <=> D-Ribose 5-phosphate + D-Xylulose 5-phosphate (R01641, EC 2.2.1.1). Catalysed by transketolase: 135081468.
7) Sedoheptulose 7-phosphate + D-Glyceraldehyde 3-phosphate <=> D-Erythrose 4-phosphate + D-Fructose 6-phosphate (R08575, EC 2.2.1.2). Catalysed by transaldolase: Taldo (135073254).
8) D-Erythrose 4-phosphate + D-Xylulose 5-phosphate <=> D-Fructose 6-phosphate + D-Glyceraldehyde 3-phosphate. D-Fructose 6-phosphate + D-Glyceraldehyde 3-phosphate <=> D-Erythrose 4-phosphate + D-Xylulose 5-phosphate (R01067, EC 2.2.1.1). Catalysed by transketolase: 135081468.
9) D-Fructose 6-phosphate <=> alpha-D-Glucose 6-phosphate. alpha-D-Glucose 6-phosphate <=> D-Fructose 6-phosphate (R13199, EC 5.3.1.9). Catalysed by glucose-6-phosphate isomerase: Pgi (135082757).
10) alpha-D-Glucose 6-phosphate <=> beta-D-Glucose 6-phosphate (R02739, EC 5.3.1.9). Catalysed by glucose-6-phosphate isomerase: Pgi.

Further reactions:
- D-Fructose 6-phosphate => D-Fructose 1,6-bisphosphate. ATP + D-Fructose 6-phosphate <=> ADP + D-Fructose 1,6-bisphosphate (R00756, EC 2.7.1.11). Catalysed by 6-phosphofructokinase 1: Pfk (135071725).
- D-Fructose 1,6-bisphosphate <=> D-Glyceraldehyde 3-phosphate. D-Fructose 1,6-bisphosphate <=> Glycerone phosphate + D-Glyceraldehyde 3-phosphate (R01068, EC 4.1.2.13). Catalysed by fructose-bisphosphate aldolase, class I: 135081978, Ald1 (135082147).
- D-Ribose 5-phosphate <=> 5-Phospho-alpha-D-ribose 1-diphosphate. ATP + D-Ribose 5-phosphate <=> AMP + 5-Phospho-alpha-D-ribose 1-diphosphate (R01049, EC 2.7.6.1). Catalysed by ribose-phosphate pyrophosphokinase: Prps (135079246), 135079278.
- D-Fructose 1,6-bisphosphate => D-Fructose 6-phosphate. D-Fructose 1,6-bisphosphate + H2O <=> D-Fructose 6-phosphate + Orthophosphate (R00762, EC 3.1.3.11). Catalysed by fructose-1,6-bisphosphatase I: fbp (135079106).
- alpha-D-Glucose 6-phosphate <=> beta-D-Fructose 6-phosphate (R02740, EC 5.3.1.9). Catalysed by glucose-6-phosphate isomerase: Pgi.
- D-Glycerate => 2-Phospho-D-glycerate. D-Glycerate + ATP <=> 2-Phospho-D-glycerate + ADP (R08572, EC 2.7.1.165). Catalysed by glycerate 2-kinase: 135083924.
- D-Glucose => D-Glucono-1,5-lactone. D-Glucose + Quinone <=> D-Glucono-1,5-lactone + Hydroquinone (R00305, EC 1.1.5.9). Catalysed by glucose 1-dehydrogenase (FAD, quinone): 135082227, 135082229, 135082265, 135082456, Gld (135082563).
- D-Glucono-1,5-lactone => D-Gluconic acid. D-Glucono-1,5-lactone + H2O <=> D-Gluconic acid (R01519, EC 3.1.1.17). Catalysed by gluconolactonase: 135076027, 135081569, 135081580.
- D-Ribose <=> D-Ribose 5-phosphate. ATP + D-Ribose <=> ADP + D-Ribose 5-phosphate (R01051, EC 2.7.1.15). Catalysed by ribokinase: 135078209.
- alpha-D-Ribose 1-phosphate <=> D-Ribose 5-phosphate (R01057, EC 5.4.2.2, 5.4.2.7). Catalysed by phosphoglucomutase: Pgm1 (135078696); phosphoglucomutase / phosphopentomutase: Pgm2a (135072709).
- Sedoheptulose => Sedoheptulose 7-phosphate. ATP + Sedoheptulose <=> ADP + Sedoheptulose 7-phosphate (R01844, EC 2.7.1.14). Catalysed by sedoheptulokinase: 135079003.
- 2-Deoxy-D-ribose 1-phosphate <=> 2-Deoxy-D-ribose 5-phosphate (R02749, EC 5.4.2.7). Catalysed by phosphoglucomutase / phosphopentomutase: Pgm2a.
- 2-Deoxy-D-ribose 5-phosphate <=> D-Glyceraldehyde 3-phosphate. 2-Deoxy-D-ribose 5-phosphate <=> D-Glyceraldehyde 3-phosphate + Acetaldehyde (R01066, EC 4.1.2.4). Catalysed by deoxyribose-phosphate aldolase: Dera (135088596).
- Deoxyribose <=> 2-Deoxy-D-ribose 5-phosphate. 2-Deoxy-D-ribose 5-phosphate + ADP <=> Deoxyribose + ATP (R02750, EC 2.7.1.15). Catalysed by ribokinase: 135078209.

The pathway described above: Pentose phosphate pathway - Ostrinia nubilalis (European corn borer)
KEGG pathway onu00030
Class: Metabolism > Carbohydrate metabolism

Modules complete in this genome:
- Pentose phosphate pathway (Pentose phosphate cycle) (M00004)
- PRPP biosynthesis, ribose-5P => PRPP (M00005)
- Pentose phosphate pathway, oxidative phase, glucose-6P => ribulose-5P (M00006)
- Pentose phosphate pathway, non-oxidative phase, fructose-6P => ribose-5P (M00007)
